Coenzyme A biosynthesis in Acholeplasma oculi

Class: Cofactor biosynthesis. Proteins placed by automatic annotation (unreviewed entries).

Sub-pathway: CoA from (R)-pantothenate
Step 1 of 5: pantothenate kinase (EC 2.7.1.33). Genes: coaX (Aocu_09560, A0A061AC92)
  (R)-pantothenate + ATP = (R)-4'-phosphopantothenate + ADP + H(+) [RHEA:16373]
Step 4 of 5: pantetheine-phosphate adenylyltransferase (EC 2.7.7.3). Genes: coaD (Aocu_11210, A0A061ACT0)
  (R)-4'-phosphopantetheine + ATP + H(+) = 3'-dephospho-CoA + diphosphate [RHEA:19801]
Step 5 of 5: dephospho-CoA kinase (EC 2.7.1.24). Genes: coaE (Aocu_10880, A0A061AHU4)
  3'-dephospho-CoA + ATP = ADP + CoA + H(+) [RHEA:18245]
